# RNA processing > RNA modification > mRNA methylation > N6-methyladenosine demethylation

Organism: Cenchrus purpureus
Source: MapMan bin assignment (PLAZA 5.0)

RNA processing > RNA modification > mRNA methylation > N6-methyladenosine demethylation > demethylase (ALKBH9) (1):
GWHGAORA017462

RNA processing > RNA modification > mRNA methylation > N6-methyladenosine demethylation > demethylase (ALKBH10) (2):
GWHGAORA002904, GWHGAORA037879

Identifier: 16.5.8.3
Parent bin: RNA processing > RNA modification > mRNA methylation
Child terms with annotated genes: RNA processing > RNA modification > mRNA methylation > N6-methyladenosine demethylation > demethylase (ALKBH9) (1); RNA processing > RNA modification > mRNA methylation > N6-methyladenosine demethylation > demethylase (ALKBH10) (2)
